Organism: Anopheles aquasalis. Proteins placed by automatic annotation (unreviewed entries).

Sub-pathway: N-acetyl-alpha-D-glucosamine 1-phosphate from alpha-D-glucosamine 6-phosphate (route I)
Step 1 of 2: glucosamine-phosphate N-acetyltransferase (EC 2.3.1.4). Genes: T1DJS6
  D-glucosamine 6-phosphate + acetyl-CoA = N-acetyl-D-glucosamine 6-phosphate + CoA + H(+) [RHEA:10292]

Pathway: UDP-N-acetyl-alpha-D-glucosamine biosynthesis (nucleotide-sugar biosynthesis) in Anopheles aquasalis.
